Pathway: Teichoic acid biosynthesis - Coprobacter secundus subsp. similis
KEGG pathway copr00552
Organism: Coprobacter secundus subsp. similis (Prokaryotes > Bacteria > Bacteroidota > Coprobacter)
The steps and any description are KEGG's general ones. This genome's genes are matched to them by orthology.
Class: Metabolism > Glycan biosynthesis and metabolism

Reactions:
di-trans,poly-cis-Undecaprenyl diphosphate => di-trans,poly-cis-Undecaprenyl phosphate. di-trans,poly-cis-Undecaprenyl diphosphate + H2O <=> di-trans,poly-cis-Undecaprenyl phosphate + Orthophosphate (R05627, EC 3.6.1.27). Catalysed by undecaprenyl-diphosphatase: uppP (Cop2CBH44_22690); undecaprenyl-diphosphatase: Cop2CBH44_07800.
UDP-N-acetyl-D-glucosamine + di-trans,poly-cis-Undecaprenyl phosphate => N-Acetyl-alpha-D-glucosaminyl-diphospho-ditrans,octacis-undecaprenol. UDP-N-acetyl-D-glucosamine + di-trans,poly-cis-Undecaprenyl phosphate <=> N-Acetyl-alpha-D-glucosaminyl-diphospho-ditrans,octacis-undecaprenol + UMP (R12859, EC 2.7.8.33). Catalysed by UDP-GlcNAc:undecaprenyl-phosphate/decaprenyl-phosphate GlcNAc-1-phosphate transferase: Cop2CBH44_29570.
UDP-D-glucose + 1,2-Diacyl-sn-glycerol => alpha-Glc-DAG. UDP-D-glucose + 1,2-Diacyl-sn-glycerol <=> UDP + alpha-Glc-DAG (R12902, EC 2.4.1.337). Catalysed by 1,2-diacylglycerol 3-alpha-glucosyltransferase: Cop2CBH44_14880.
